Cell cycle organisation > mitosis and meiosis > meiotic recombination > meiotic initiation > chromosome axis protein (ASY3)
Acer truncatum, MapMan bin assignment (PLAZA 5.0)

Identifier: 13.3.5.1.5
Parent bin: Cell cycle organisation > mitosis and meiosis > meiotic recombination > meiotic initiation

Genes assigned to this bin (1):
- Atru.chr5.851
